FMN biosynthesis in Alectura lathami

Class: Cofactor biosynthesis. Proteins placed by automatic annotation (unreviewed entries).

Other members. Genes: Rfk_0 (ALELAT_R05428, A0A7L0WAK4), Rfk_1 (ALELAT_R01265, A0A7L0WUZ4)
